AGORA2 Prevotella aurantiaca JCM 15754: Respiration
Organism: Prevotella aurantiaca JCM 15754
5 reactions and 1 gene.
Reactions are grouped by the subsystem they have in other AGORA2 strains.

- ADP [cytoplasm] + 4 H+ [periplasm] + phosphate [cytoplasm] => ATP [cytoplasm] + H2O [cytoplasm] + 3 H+ [cytoplasm]. ATP synthase (four protons for one ATP), periplasmatic, no gene assigned.
- 2 H+ [cytoplasm] + Menaquinol 8 [cytoplasm] + 0.5 O2 [cytoplasm] => H2O [cytoplasm] + 2 H+ [periplasm] + Menaquinone 8 [cytoplasm]. cytochrome oxidase bd (menaquinol-8: 2 protons), periplasmatic, no gene assigned.
- 2 H+ [cytoplasm] + 0.5 O2 [cytoplasm] + Ubiquinol-8 [cytoplasm] => H2O [cytoplasm] + 2 H+ [periplasm] + Ubiquinone-8 [cytoplasm]. cytochrome oxidase bd (ubiquinol-8: 2 protons), periplasmatic, no gene assigned.
- 4.5 H+ [cytoplasm] + NADH [cytoplasm] + Ubiquinone-8 [cytoplasm] => 3.5 H+ [periplasm] + NAD+ [cytoplasm] + Ubiquinol-8 [cytoplasm]. NADH dehydrogenase (ubiquinone-8 & 3.5 protons), periplasmatic, no gene assigned.
- 6 Ferricytochrome c + 2 H2O + Ammonium <=> 6 Ferrocytochrome C + 8 H+ + Nitrite in the cytoplasm. Cytochrome c nitrite reductase (EC 1.7.2.2), encoded by JCM15754_RS11245.